A KEGG organism pathway
Organism: Saccharobesus litoralis (Prokaryotes > Bacteria > other Gammaproteobacteria > Saccharobesus)
Projected from a reference pathway through KEGG orthologs, so not all of it need apply to this organism.

Reaction sequence 1:
1) beta-D-Glucose 6-phosphate => D-Glucono-1,5-lactone 6-phosphate. beta-D-Glucose 6-phosphate + NADP+ <=> D-Glucono-1,5-lactone 6-phosphate + NADPH + H+ (R02736, EC 1.1.1.363, 1.1.1.49). Catalysed by glucose-6-phosphate 1-dehydrogenase: zwf (C2869_15910). Alternatively: beta-D-Glucose 6-phosphate + NAD+ <=> D-Glucono-1,5-lactone 6-phosphate + NADH + H+ (R10907, EC 1.1.1.363). Catalysed by glucose-6-phosphate 1-dehydrogenase: zwf.
2) D-Glucono-1,5-lactone 6-phosphate => 6-Phospho-D-gluconate. D-Glucono-1,5-lactone 6-phosphate + H2O <=> 6-Phospho-D-gluconate (R02035, EC 3.1.1.31). Catalysed by 6-phosphogluconolactonase: pgl (C2869_15905); 6-phosphogluconolactonase: C2869_12105, C2869_18395.
3) 6-Phospho-D-gluconate => D-Ribulose 5-phosphate. 6-Phospho-D-gluconate + NADP+ <=> D-Ribulose 5-phosphate + CO2 + NADPH + H+ (R01528, EC 1.1.1.44). Catalysed by 6-phosphogluconate dehydrogenase: C2869_15140, C2869_22190, C2869_13920, C2869_06475. Alternatively: 6-Phospho-D-gluconate + NAD+ <=> D-Ribulose 5-phosphate + CO2 + NADH + H+ (R10221, EC 1.1.1.343). Catalysed by 6-phosphogluconate dehydrogenase: C2869_15140, C2869_22190, C2869_13920, C2869_06475.
4) D-Ribulose 5-phosphate <=> D-Xylulose 5-phosphate (R01529, EC 5.1.3.1). Catalysed by ribulose-phosphate 3-epimerase: rpe (C2869_08685).
5) From the product of step 3: D-Ribulose 5-phosphate <=> D-Ribose 5-phosphate. D-Ribose 5-phosphate <=> D-Ribulose 5-phosphate (R01056, EC 5.3.1.6). Catalysed by ribose 5-phosphate isomerase A: C2869_11285.
6) D-Ribose 5-phosphate + D-Xylulose 5-phosphate <=> Sedoheptulose 7-phosphate + D-Glyceraldehyde 3-phosphate. Sedoheptulose 7-phosphate + D-Glyceraldehyde 3-phosphate <=> D-Ribose 5-phosphate + D-Xylulose 5-phosphate (R01641, EC 2.2.1.1). Catalysed by transketolase: tkt (C2869_18750), tkt (C2869_21785).
7) Sedoheptulose 7-phosphate + D-Glyceraldehyde 3-phosphate <=> D-Erythrose 4-phosphate + D-Fructose 6-phosphate (R08575, EC 2.2.1.2). Catalysed by transaldolase: tal (C2869_18070).
8) D-Erythrose 4-phosphate + D-Xylulose 5-phosphate <=> D-Fructose 6-phosphate + D-Glyceraldehyde 3-phosphate. D-Fructose 6-phosphate + D-Glyceraldehyde 3-phosphate <=> D-Erythrose 4-phosphate + D-Xylulose 5-phosphate (R01067, EC 2.2.1.1). Catalysed by transketolase: tkt.
9) D-Fructose 6-phosphate <=> alpha-D-Glucose 6-phosphate. alpha-D-Glucose 6-phosphate <=> D-Fructose 6-phosphate (R13199, EC 5.3.1.9). Catalysed by glucose-6-phosphate isomerase: C2869_18065.
10) alpha-D-Glucose 6-phosphate <=> beta-D-Glucose 6-phosphate (R02739, EC 5.3.1.9). Catalysed by glucose-6-phosphate isomerase: C2869_18065.

Reaction sequence 2:
1) beta-D-Glucose 6-phosphate => D-Glucono-1,5-lactone 6-phosphate. Reaction R02736 (zwf), as in step 1 of reaction sequence 1.
2) D-Glucono-1,5-lactone 6-phosphate => 6-Phospho-D-gluconate. Reaction R02035 (pgl, C2869_12105, C2869_18395), as in step 2 of reaction sequence 1.
3) 6-Phospho-D-gluconate => 2-Dehydro-3-deoxy-6-phospho-D-gluconate. 6-Phospho-D-gluconate <=> 2-Dehydro-3-deoxy-6-phospho-D-gluconate + H2O (R02036, EC 4.2.1.12). Catalysed by phosphogluconate dehydratase: C2869_15900.
4) 2-Dehydro-3-deoxy-6-phospho-D-gluconate <=> D-Glyceraldehyde 3-phosphate + Pyruvate (R05605, EC 4.1.2.14). Catalysed by 2-dehydro-3-deoxyphosphogluconate aldolase / (4S)-4-hydroxy-2-oxoglutarate aldolase: C2869_07255, C2869_15890.

Reaction sequence 3 (genes listed for only part of it):
1) D-Ribulose 5-phosphate + Formaldehyde <=> D-arabino-Hex-3-ulose 6-phosphate. Reaction R05338. No gene is listed for this step.
2) D-arabino-Hex-3-ulose 6-phosphate <=> D-Fructose 6-phosphate. Reaction R05339. No gene is listed for this step.
3) D-Fructose 6-phosphate => D-Fructose 1,6-bisphosphate. ATP + D-Fructose 6-phosphate <=> ADP + D-Fructose 1,6-bisphosphate (R00756, EC 2.7.1.11). Catalysed by 6-phosphofructokinase 1: C2869_13270.
4) D-Fructose 1,6-bisphosphate <=> D-Glyceraldehyde 3-phosphate. D-Fructose 1,6-bisphosphate <=> Glycerone phosphate + D-Glyceraldehyde 3-phosphate (R01068, EC 4.1.2.13). Catalysed by fructose-bisphosphate aldolase, class II: C2869_02760, C2869_03855.

Further reactions:
D-Ribose 5-phosphate <=> 5-Phospho-alpha-D-ribose 1-diphosphate. ATP + D-Ribose 5-phosphate <=> AMP + 5-Phospho-alpha-D-ribose 1-diphosphate (R01049, EC 2.7.6.1). Catalysed by ribose-phosphate pyrophosphokinase: C2869_15210.
2-Dehydro-3-deoxy-D-gluconate => 2-Dehydro-3-deoxy-6-phospho-D-gluconate. ATP + 2-Dehydro-3-deoxy-D-gluconate <=> ADP + 2-Dehydro-3-deoxy-6-phospho-D-gluconate (R01541, EC 2.7.1.45). Catalysed by 2-dehydro-3-deoxygluconokinase: C2869_13915, C2869_00160.
D-Fructose 1,6-bisphosphate => D-Fructose 6-phosphate. D-Fructose 1,6-bisphosphate + H2O <=> D-Fructose 6-phosphate + Orthophosphate (R00762, EC 3.1.3.11). Catalysed by fructose-1,6-bisphosphatase I: C2869_02755, C2869_06295.
alpha-D-Glucose 6-phosphate <=> beta-D-Fructose 6-phosphate (R02740, EC 5.3.1.9). Catalysed by glucose-6-phosphate isomerase: C2869_18065.
D-Gluconic acid => 6-Phospho-D-gluconate. ATP + D-Gluconic acid <=> ADP + 6-Phospho-D-gluconate (R01737, EC 2.7.1.12). Catalysed by gluconokinase: C2869_06430.
D-Glucono-1,5-lactone => D-Gluconic acid. D-Glucono-1,5-lactone + H2O <=> D-Gluconic acid (R01519, EC 3.1.1.17). Catalysed by gluconolactonase: C2869_07260.
alpha-D-Ribose 1-phosphate <=> D-Ribose 5-phosphate (R01057, EC 5.4.2.2). Catalysed by phosphoglucomutase: C2869_14450.
D-Glucose => D-Glucono-1,5-lactone. D-Glucose + Ubiquinone <=> D-Glucono-1,5-lactone + Ubiquinol (R06620, EC 1.1.5.2). Catalysed by quinoprotein glucose dehydrogenase: C2869_04720.

Name of this pathway: Pentose phosphate pathway - Saccharobesus litoralis
KEGG pathway cate00030
Class: Metabolism > Carbohydrate metabolism

The pentose phosphate pathway is a process of glucose turnover that produces NADPH as reducing equivalents and pentoses as essential parts of nucleotides. There are two different phases in the pathway. One is irreversible oxidative phase in which glucose-6P is converted to ribulose-5P by oxidative decarboxylation, and NADPH is generated. The other is reversible non-oxidative phase in which phosphorylated sugars are interconverted to generate xylulose-5P, ribulose-5P, and ribose-5P. Phosphoribosyl pyrophosphate (PRPP) formed from ribose-5P is an activated compound used in the biosynthesis of histidine and purine/pyrimidine nucleotides. This pathway map also shows the Entner-Doudoroff pathway where 6-P-gluconate is dehydrated and then cleaved into pyruvate and glyceraldehyde-3P.

Modules complete in this genome:
Glucuronate degradation, glucuronate => pyruvate + glyceraldehyde-3P (M00061)
Pentose phosphate pathway (Pentose phosphate cycle) (M00004)
PRPP biosynthesis, ribose-5P => PRPP (M00005)
Pentose phosphate pathway, oxidative phase, glucose-6P => ribulose-5P (M00006)
Pentose phosphate pathway, non-oxidative phase, fructose-6P => ribose-5P (M00007)
Entner-Doudoroff pathway, glucose-6P => glyceraldehyde-3P + pyruvate (M00008)
Galacturonate degradation, bacteria, galacturonate => pyruvate + glyceraldehyde-3P (M00631)
